MapMan bin: Cellular respiration > oxidative phosphorylation > cytochrome c reductase complex > component QCR6
Species: Brachypodium distachyon
Database: MapMan bin assignment (PLAZA 5.0)
Identifier: 2.4.3.5
Parent bin: Cellular respiration > oxidative phosphorylation > cytochrome c reductase complex

Genes assigned to this bin (3):
- LOC100827916 (cytochrome b-c1 complex subunit 6)
- LOC100828312 (uncharacterized LOC100828312)
- LOC100836205 (cytochrome b-c1 complex subunit 6)
